Fatty acid activation in Desulfobacca acetoxidans DSM 11109
Subsystem of EMBL GEMs Desulfobacca acetoxidans DSM 11109, a genome-scale metabolic model of Desulfobacca acetoxidans DSM 11109. It holds 3 reactions and 1 gene.
The model file names no subsystems; reactions are grouped by the subsystem or pathway that their identifiers have in BiGG, VMH, KEGG or MetaCyc, so a group may be only a fragment of its pathway.

- ATP + CoA + Hexadecanoate (n-C16:0) → AMP + Palmitoyl-CoA (n-C16:0CoA) + Diphosphate in the cytosol. Fatty acid  CoA ligase  hexadecanoate (EC 6.2.1.3), encoded by WP_013705448.1.
- ATP + CoA + Hexadecenoate (n-C16:1) → AMP + Hexadecenoyl-CoA (n-C16:1CoA) + Diphosphate in the cytosol. Fatty acid  CoA ligase  hexadecenoate, encoded by WP_013705448.1.
- ATP + CoA + Octadecenoate (n-C18:1) → AMP + Octadecenoyl-CoA (n-C18:1CoA) + Diphosphate in the cytosol. Fatty acid  CoA ligase  octadecenoate, encoded by WP_013705448.1.